# Pyruvate metabolism - Dolichospermum heterosporum
KEGG pathway dht00620
Organism: Dolichospermum heterosporum (Prokaryotes > Bacteria > Cyanobacteriota > Dolichospermum)
Derived from the reference map by orthology, which does not show that the pathway is active here.
Class: Metabolism > Carbohydrate metabolism

Pyruvate oxidation, pyruvate => acetyl-CoA (module M00307, complete in this genome):
1) Pyruvate + Thiamin diphosphate => 2-(alpha-Hydroxyethyl)thiamine diphosphate. Pyruvate + Thiamin diphosphate <=> 2-(alpha-Hydroxyethyl)thiamine diphosphate + CO2 (R00014, EC 1.2.4.1). Catalysed by pyruvate dehydrogenase E1 component subunit alpha: pdhA (NG743_04630); pyruvate dehydrogenase E1 component subunit beta: NG743_06185.
2) 2-(alpha-Hydroxyethyl)thiamine diphosphate + Enzyme N6-(lipoyl)lysine <=> [Dihydrolipoyllysine-residue acetyltransferase] S-acetyldihydrolipoyllysine + Thiamin diphosphate (R03270, EC 1.2.4.1). Catalysed by pyruvate dehydrogenase E1 component subunit alpha: pdhA; pyruvate dehydrogenase E1 component subunit beta: NG743_06185.
3) [Dihydrolipoyllysine-residue acetyltransferase] S-acetyldihydrolipoyllysine <=> Acetyl-CoA + Enzyme N6-(dihydrolipoyl)lysine. Acetyl-CoA + Enzyme N6-(dihydrolipoyl)lysine <=> CoA + [Dihydrolipoyllysine-residue acetyltransferase] S-acetyldihydrolipoyllysine (R02569, EC 2.3.1.12). Catalysed by pyruvate dehydrogenase E2 component (dihydrolipoyllysine-residue acetyltransferase): NG743_16215.
Alternative to steps 1-3: Pyruvate => Acetyl-CoA. Pyruvate + CoA + NAD+ <=> Acetyl-CoA + CO2 + NADH + H+ (R00209, EC 1.2.1.104). Catalysed by pyruvate dehydrogenase E1 component subunit alpha: pdhA; pyruvate dehydrogenase E1 component subunit beta: NG743_06185; dihydrolipoyl dehydrogenase: lpdA (NG743_00810); pyruvate dehydrogenase E2 component (dihydrolipoyllysine-residue acetyltransferase): NG743_16215. Alternatively: 2 Reduced ferredoxin + Acetyl-CoA + CO2 + 2 H+ <=> 2 Oxidized ferredoxin + Pyruvate + CoA (R01196, EC 1.2.7.1). Catalysed by pyruvate-ferredoxin/flavodoxin oxidoreductase: nifJ (NG743_01200), nifJ (NG743_15555). Alternatively: Pyruvate + CoA + Oxidized flavodoxin <=> Acetyl-CoA + CO2 + Reduced flavodoxin (R10866, EC 1.2.8.1). Catalysed by pyruvate-ferredoxin/flavodoxin oxidoreductase: nifJ.
4) Enzyme N6-(dihydrolipoyl)lysine <=> Enzyme N6-(lipoyl)lysine. Enzyme N6-(dihydrolipoyl)lysine + NAD+ <=> Enzyme N6-(lipoyl)lysine + NADH + H+ (R07618, EC 1.8.1.4). Catalysed by dihydrolipoyl dehydrogenase: lpdA.

Further reactions:
Phosphoenolpyruvate => Oxaloacetate. Orthophosphate + Oxaloacetate <=> H2O + Phosphoenolpyruvate + CO2 (R00345, EC 4.1.1.31). Catalysed by phosphoenolpyruvate carboxylase: ppc (NG743_08110).
Acetyl phosphate <=> Acetate. ATP + Acetate <=> ADP + Acetyl phosphate (R00315, EC 2.7.2.1). Catalysed by acetate kinase: NG743_23175.
Pyruvate <=> Phosphoenolpyruvate. ATP + Pyruvate + H2O <=> AMP + Phosphoenolpyruvate + Orthophosphate (R00199, EC 2.7.9.2). Catalysed by pyruvate, water dikinase: ppsA (NG743_07940), NG743_14985, NG743_22135.
Phosphoenolpyruvate => Pyruvate. ATP + Pyruvate <=> ADP + Phosphoenolpyruvate (R00200, EC 2.7.1.40). Catalysed by pyruvate kinase: NG743_07935, pyk (NG743_08660), pyk (NG743_16500).
Acetate <=> Acetyl adenylate. ATP + Acetate <=> Diphosphate + Acetyl adenylate (R00316, EC 6.2.1.1). Catalysed by acetyl-CoA synthetase: acs (NG743_09600).
Acetyl adenylate <=> Acetyl-CoA. Acetyl adenylate + CoA <=> AMP + Acetyl-CoA (R00236, EC 6.2.1.1). Catalysed by acetyl-CoA synthetase: acs.
Acetyl-CoA => (R)-2-Hydroxybutane-1,2,4-tricarboxylate. Acetyl-CoA + H2O + 2-Oxoglutarate <=> (R)-2-Hydroxybutane-1,2,4-tricarboxylate + CoA (R00271, EC 2.3.3.14). Catalysed by homocitrate synthase NifV: nifV (NG743_06580).
(S)-Malate <=> Pyruvate. (S)-Malate + NAD+ <=> Pyruvate + CO2 + NADH + H+ (R00214, EC 1.1.1.38). Catalysed by malate dehydrogenase (oxaloacetate-decarboxylating): NG743_02420.
Acetyl-CoA => Malonyl-CoA. ATP + Acetyl-CoA + HCO3- <=> ADP + Orthophosphate + Malonyl-CoA (R00742, EC 6.4.1.2). Catalysed by acetyl-CoA carboxylase carboxyl transferase subunit alpha: NG743_14500; acetyl-CoA carboxylase carboxyl transferase subunit beta: accD (NG743_20665); acetyl-CoA carboxylase biotin carboxyl carrier protein: accB (NG743_06525).
Acetyl-CoA => alpha-Isopropylmalate. alpha-Isopropylmalate + CoA <=> Acetyl-CoA + 3-Methyl-2-oxobutanoic acid + H2O (R01213, EC 2.3.3.13). Catalysed by 2-isopropylmalate synthase: cimA (NG743_14210), NG743_19005.
Phosphoenolpyruvate => Pyruvate. Nucleoside triphosphate + Pyruvate <=> NDP + Phosphoenolpyruvate (R02320, EC 2.7.1.40). Catalysed by pyruvate kinase: NG743_07935, pyk.
(S)-Malate <=> Fumarate. (S)-Malate <=> Fumarate + H2O (R01082, EC 4.2.1.2). Catalysed by fumarate hydratase, class II: NG743_07770.
Acetaldehyde <=> Acetate. Acetaldehyde + NAD+ + H2O <=> Acetate + NADH + H+ (R00710, EC 1.2.1.3). Catalysed by aldehyde dehydrogenase (NAD+): NG743_03495.
Ethanol <=> Acetaldehyde. Ethanol + NAD+ <=> Acetaldehyde + NADH + H+ (R00754, EC 1.1.1.1). Catalysed by S-(hydroxymethyl)glutathione dehydrogenase / alcohol dehydrogenase: NG743_15870.
(R)-S-Lactoylglutathione => (R)-Lactate. (R)-S-Lactoylglutathione + H2O <=> Glutathione + (R)-Lactate (R01736, EC 3.1.2.6). Catalysed by hydroxyacylglutathione hydrolase: gloB (NG743_14825).
(R)-S-Lactoylglutathione <=> Methylglyoxal. (R)-S-Lactoylglutathione <=> Glutathione + Methylglyoxal (R02530, EC 4.4.1.5). Catalysed by lactoylglutathione lyase: gloA (NG743_10765).

Compounds on the reference map, across all species:
Pyruvate; Acetyl-CoA; Acetate; Oxaloacetate; Succinate; Formate; Thiamin diphosphate; Phosphoenolpyruvate; Malonyl-CoA; Acetaldehyde; Fumarate; (S)-Malate; (S)-Lactate; Acetyl phosphate; (R)-Lactate; Acetoacetyl-CoA; (S)-Lactaldehyde; Ethanol; Methylglyoxal; (R)-Lactaldehyde; (R)-2-Hydroxybutane-1,2,4-tricarboxylate; (R)-2-Ethylmalate; alpha-Isopropylmalate; Acetylenedicarboxylate; (R)-S-Lactoylglutathione; 2-Hydroxyethylenedicarboxylate; 2-(alpha-Hydroxyethyl)thiamine diphosphate; Acetyl adenylate; 2-Propylmalate; Enzyme N6-(lipoyl)lysine; Enzyme N6-(dihydrolipoyl)lysine; [Dihydrolipoyllysine-residue acetyltransferase] S-acetyldihydrolipoyllysine

Modules complete in this genome:
Pyruvate oxidation, pyruvate => acetyl-CoA (M00307)

Related pathways:
Glycolysis / Gluconeogenesis; Citrate cycle (TCA cycle); Fatty acid biosynthesis; Alanine, aspartate and glutamate metabolism; Glycine, serine and threonine metabolism; Valine, leucine and isoleucine biosynthesis; Lysine biosynthesis; Glyoxylate and dicarboxylate metabolism; Propanoate metabolism; Butanoate metabolism; Nicotinate and nicotinamide metabolism
